Organism: Homo sapiens

Components:
SBF1 (Myotubularin-related protein 5, UniProt O95248)
MTMR1 (Phosphatidylinositol-3-phosphate phosphatase MTMR1, UniProt Q13613)

hu.MAP: huMAP3_02417.1
Evidence: machine learning method evidence used in automatic assertion (ECO:0008004)

Complex: Predicted complex MTMR1-SBF1
Complex Portal accession: CPX-20627